L-asparagine biosynthesis in Dicrurus megarhynchus

Class: Amino-acid biosynthesis. Proteins placed by automatic annotation (unreviewed entries).

Sub-pathway: L-asparagine from L-aspartate (L-Gln route)
Step 1 of 1: asparagine synthase (glutamine-hydrolyzing) (EC 6.3.5.4). Genes: Asns (DICMEG_R14503, A0A7L0A020)
  L-aspartate + L-glutamine + ATP + H2O = L-asparagine + L-glutamate + AMP + diphosphate + H(+) [RHEA:12228]
